Organism: Homo sapiens

Predicted complexes listed under this subunit:
CSN1S1, [this subunit] [hu.MAP2, hu.MAP3]

Subunit: PDE10A